Organism: Lonicera japonica
Source: MapMan bin assignment (PLAZA 5.0)

Genes assigned to this bin (3):
- Lj7A234G38
- Lj7A682G50
- Lj7C240T12

MapMan bin: Amino acid metabolism > biosynthesis > aspartate family > asparagine > omega-amidase
Identifier: 4.1.2.1.4
Parent bin: Amino acid metabolism > biosynthesis > aspartate family > asparagine
